Peptidoglycan biosynthesis in Gammaproteobacteria bacterium LSUCC0057

Class: Cell wall biogenesis. Proteins placed by automatic annotation (unreviewed entries).

Member: D-alanine--D-alanine ligase (EC 6.3.2.4). Genes: ddl (E3W66_00195, A0A4Y8UIA5)
  2 D-alanine + ATP = D-alanyl-D-alanine + ADP + phosphate + H(+) [RHEA:11224]
Member: UDP-N-acetylmuramate dehydrogenase (EC 1.3.1.98). Genes: murB (E3W66_02795, A0A4Y8ULQ3)
  UDP-N-acetyl-alpha-D-muramate + NADP(+) = UDP-N-acetyl-3-O-(1-carboxyvinyl)-alpha-D-glucosamine + NADPH + H(+) [RHEA:12248]
Member: UDP-N-acetylmuramoyl-L-alanine--D-glutamate ligase (EC 6.3.2.9). Genes: murD (E3W66_00175, A0A4Y8UKS6)
  UDP-N-acetyl-alpha-D-muramoyl-L-alanine + D-glutamate + ATP = UDP-N-acetyl-alpha-D-muramoyl-L-alanyl-D-glutamate + ADP + phosphate + H(+) [RHEA:16429]
Member: UDP-N-acetylglucosamine 1-carboxyvinyltransferase (EC 2.5.1.7). Genes: murA (E3W66_09135, A0A4Y8UFK8)
  phosphoenolpyruvate + UDP-N-acetyl-alpha-D-glucosamine = UDP-N-acetyl-3-O-(1-carboxyvinyl)-alpha-D-glucosamine + phosphate [RHEA:18681]
Member: UDP-N-acetylmuramate--L-alanine ligase (EC 6.3.2.8). Genes: murC (E3W66_00190, A0A4Y8UL95)
  UDP-N-acetyl-alpha-D-muramate + L-alanine + ATP = UDP-N-acetyl-alpha-D-muramoyl-L-alanine + ADP + phosphate + H(+) [RHEA:23372]
Member: UDP-N-acetylmuramoyl-L-alanyl-D-glutamate--2,6-diaminopimelate ligase (EC 6.3.2.13). Genes: murE (E3W66_00160, A0A4Y8UNT9)
  UDP-N-acetyl-alpha-D-muramoyl-L-alanyl-D-glutamate + meso-2,6-diaminopimelate + ATP = UDP-N-acetyl-alpha-D-muramoyl-L-alanyl-gamma-D-glutamyl-meso-2,6-diaminopimelate + ADP + phosphate + H(+) [RHEA:23676]
Member: peptidoglycan glycosyltransferase (EC 2.4.99.28). Genes: rodA (E3W66_08050, A0A4Y8UJC9), E3W66_08160 (A0A4Y8UJE8), mrcB (E3W66_07300, A0A4Y8UL82)
  [GlcNAc-(1->4)-Mur2Ac(oyl-L-Ala-gamma-D-Glu-L-Lys-D-Ala-D-Ala)](n)-di-trans,octa-cis-undecaprenyl diphosphate + beta-D-GlcNAc-(1->4)-Mur2Ac(oyl-L-Ala-gamma-D-Glu-L-Lys-D-Ala-D-Ala)-di-trans,octa-cis-undecaprenyl diphosphate = [GlcNAc-(1->4)-Mur2Ac(oyl-L-Ala-gamma-D-Glu-L-Lys-D-Ala-D-Ala)](n+1)-di-trans,octa-cis-undecaprenyl diphosphate + di-trans,octa-cis-undecaprenyl diphosphate + H(+) [RHEA:23708]
Member: UDP-N-acetylmuramoyl-tripeptide--D-alanyl-D-alanine ligase (EC 6.3.2.10). Genes: murF (E3W66_00165, A0A4Y8UHX7)
  D-alanyl-D-alanine + UDP-N-acetyl-alpha-D-muramoyl-L-alanyl-gamma-D-glutamyl-meso-2,6-diaminopimelate + ATP = UDP-N-acetyl-alpha-D-muramoyl-L-alanyl-gamma-D-glutamyl-meso-2,6-diaminopimeloyl-D-alanyl-D-alanine + ADP + phosphate + H(+) [RHEA:28374]
Member: phospho-N-acetylmuramoyl-pentapeptide-transferase (EC 2.7.8.13). Genes: mraY (E3W66_00170, A0A4Y8UHT7)
  UDP-N-acetyl-alpha-D-muramoyl-L-alanyl-gamma-D-glutamyl-meso-2,6-diaminopimeloyl-D-alanyl-D-alanine + di-trans,octa-cis-undecaprenyl phosphate = di-trans,octa-cis-undecaprenyl diphospho-N-acetyl-alpha-D-muramoyl-L-alanyl-D-glutamyl-meso-2,6-diaminopimeloyl-D-alanyl-D-alanine + UMP [RHEA:28386]
Member: undecaprenyldiphospho-muramoylpentapeptide beta-N-acetylglucosaminyltransferase (EC 2.4.1.227). Genes: murG (E3W66_00185, A0A4Y8UKQ0)
  di-trans,octa-cis-undecaprenyl diphospho-N-acetyl-alpha-D-muramoyl-L-alanyl-D-glutamyl-meso-2,6-diaminopimeloyl-D-alanyl-D-alanine + UDP-N-acetyl-alpha-D-glucosamine = di-trans,octa-cis-undecaprenyl diphospho-[N-acetyl-alpha-D-glucosaminyl-(1->4)]-N-acetyl-alpha-D-muramoyl-L-alanyl-D-glutamyl-meso-2,6-diaminopimeloyl-D-alanyl-D-alanine + UDP + H(+) [RHEA:31227]
Other members. Genes: E3W66_08035 (A0A4Y8UH04), murJ (E3W66_05025, A0A4Y8UKK9)
